# Cysteine and methionine metabolism - Verticillium dahliae
KEGG pathway vda00270
Organism: Verticillium dahliae (Eukaryotes > Fungi > Ascomycetes > Sordariomycetes)
Genes are placed on KEGG's reference pathway by orthology. The organism may not use every step.
Class: Metabolism > Amino acid metabolism

Methionine biosynthesis, aspartate => homoserine => methionine (module M00017, partly present):
(1) L-Aspartate => 4-Phospho-L-aspartate. ATP + L-Aspartate <=> ADP + 4-Phospho-L-aspartate (R00480, EC 2.7.2.4). Catalysed by aspartate kinase: VDAG_01396.
(2) 4-Phospho-L-aspartate => L-Aspartate 4-semialdehyde. L-Aspartate 4-semialdehyde + Orthophosphate + NADP+ <=> 4-Phospho-L-aspartate + NADPH + H+ (R02291, EC 1.2.1.11). Catalysed by aspartate-semialdehyde dehydrogenase: VDAG_02459.
(3) L-Aspartate 4-semialdehyde <=> L-Homoserine. L-Homoserine + NAD+ <=> L-Aspartate 4-semialdehyde + NADH + H+ (R01773, EC 1.1.1.3). Catalysed by homoserine dehydrogenase: VDAG_10103. Alternatively: L-Homoserine + NADP+ <=> L-Aspartate 4-semialdehyde + NADPH + H+ (R01775, EC 1.1.1.3). Catalysed by homoserine dehydrogenase: VDAG_10103.
(4) L-Homoserine <=> O-Succinyl-L-homoserine. Succinyl-CoA + L-Homoserine <=> CoA + O-Succinyl-L-homoserine (R01777, EC 2.3.1.46). Catalysed by homoserine O-acetyltransferase/O-succinyltransferase: VDAG_00612.
(5) O-Succinyl-L-homoserine => L-Cystathionine. O-Succinyl-L-homoserine + L-Cysteine <=> L-Cystathionine + Succinate (R03260, EC 2.5.1.48). Catalysed by cystathionine gamma-synthase: VDAG_04090, VDAG_09420.
(6) From the product of step 3: L-Homoserine => O-Phospho-L-homoserine. ATP + L-Homoserine <=> ADP + O-Phospho-L-homoserine (R01771, EC 2.7.1.39). Catalysed by homoserine kinase: VDAG_01850.
(7) O-Phospho-L-homoserine => L-Cystathionine. Reaction R13363. No gene is listed for this step.
(8) L-Cystathionine => L-Homocysteine. Reaction R01286. No gene is listed for this step.
(9) L-Homocysteine => L-Methionine. 5-Methyltetrahydropteroyltri-L-glutamate + L-Homocysteine <=> Tetrahydropteroyltri-L-glutamate + L-Methionine (R04405, EC 2.1.1.14). Catalysed by 5-methyltetrahydropteroyltriglutamate--homocysteine methyltransferase: VDAG_03073.

Methionine salvage pathway (module M00034, partly present):
(1) L-Methionine => S-Adenosyl-L-methionine. Orthophosphate + Diphosphate + S-Adenosyl-L-methionine <=> ATP + L-Methionine + H2O (R00177, EC 2.5.1.6). Catalysed by S-adenosylmethionine synthetase: VDAG_03272.
(2) S-Adenosyl-L-methionine => S-Adenosylmethioninamine. S-Adenosyl-L-methionine + H+ <=> S-Adenosylmethioninamine + CO2 (R00178, EC 4.1.1.50). Catalysed by S-adenosylmethionine decarboxylase: VDAG_04972.
(3) S-Adenosylmethioninamine => 5'-Methylthioadenosine. Reaction R01920. No gene is listed for this step.
(4) 5'-Methylthioadenosine => 5-Methylthio-D-ribose. Reaction R01401. No gene is listed for this step.
(5) 5-Methylthio-D-ribose => S-Methyl-5-thio-D-ribose 1-phosphate. Reaction R04143. No gene is listed for this step.
* Alternative to steps 4-5: 5'-Methylthioadenosine => S-Methyl-5-thio-D-ribose 1-phosphate. 5'-Methylthioadenosine + Orthophosphate <=> Adenine + S-Methyl-5-thio-D-ribose 1-phosphate (R01402, EC 2.4.2.28). Catalysed by 5'-methylthioadenosine phosphorylase: VDAG_05546.
(6) S-Methyl-5-thio-D-ribose 1-phosphate <=> S-Methyl-5-thio-D-ribulose 1-phosphate (R04420, EC 5.3.1.23). Catalysed by methylthioribose-1-phosphate isomerase: VDAG_02947.
(7) S-Methyl-5-thio-D-ribulose 1-phosphate => 2,3-Diketo-5-methylthiopentyl-1-phosphate. S-Methyl-5-thio-D-ribulose 1-phosphate <=> 2,3-Diketo-5-methylthiopentyl-1-phosphate + H2O (R07392, EC 4.2.1.109). Catalysed by methylthioribulose-1-phosphate dehydratase: VDAG_04126.
(8) 2,3-Diketo-5-methylthiopentyl-1-phosphate => 2-Hydroxy-3-keto-5-methylthiopentenyl-1-phosphate. Reaction R07393. No gene is listed for this step.
(9) 2-Hydroxy-3-keto-5-methylthiopentenyl-1-phosphate => 1,2-Dihydroxy-5-(methylthio)pent-1-en-3-one. Reaction R07394. No gene is listed for this step.
* Alternative to steps 8-9: 2,3-Diketo-5-methylthiopentyl-1-phosphate => 1,2-Dihydroxy-5-(methylthio)pent-1-en-3-one. 2,3-Diketo-5-methylthiopentyl-1-phosphate + H2O <=> 1,2-Dihydroxy-5-(methylthio)pent-1-en-3-one + Orthophosphate (R07395, EC 3.1.3.77). Catalysed by enolase-phosphatase E1: VDAG_06308.
(10) 1,2-Dihydroxy-5-(methylthio)pent-1-en-3-one => 4-Methylthio-2-oxobutanoic acid. 1,2-Dihydroxy-5-(methylthio)pent-1-en-3-one + Oxygen <=> 4-Methylthio-2-oxobutanoic acid + Formate (R07364, EC 1.13.11.54). Catalysed by 1,2-dihydroxy-3-keto-5-methylthiopentene dioxygenase: VDAG_06607.
(11) 4-Methylthio-2-oxobutanoic acid => L-Methionine. Reaction R07396 or R12507. No gene is listed for this step.

Methionine degradation (module M00035, partly present):
(1) L-Methionine => S-Adenosyl-L-methionine. Reaction R00177 (VDAG_03272), as in step 1 of module M00034.
(2) S-Adenosyl-L-methionine => S-Adenosyl-L-homocysteine. S-Adenosyl-L-methionine + DNA cytosine <=> S-Adenosyl-L-homocysteine + 5-Methylcytosine in DNA (R04858, EC 2.1.1.37). Catalysed by DNA (cytosine-5)-methyltransferase 1: VDAG_00829, VDAG_01783.
(3) S-Adenosyl-L-homocysteine => L-Homocysteine. S-Adenosyl-L-homocysteine + H2O <=> Adenosine + L-Homocysteine (R00192, EC 3.13.2.1). Catalysed by adenosylhomocysteinase: VDAG_07814.
(4) L-Serine + L-Homocysteine => L-Cystathionine. Reaction R01290. No gene is listed for this step.

Further reactions:
* L-Cystathionine <=> L-Cysteine. L-Cystathionine + H2O <=> L-Cysteine + Ammonia + 2-Oxobutanoate (R01001, EC 4.4.1.1). Catalysed by cystathionine gamma-lyase: VDAG_03307.
* O-Acetyl-L-serine + Hydrogen sulfide => L-Cysteine. O-Acetyl-L-serine + Hydrogen sulfide <=> L-Cysteine + Acetate (R00897, EC 2.5.1.47). Catalysed by cysteine synthase: VDAG_00935, VDAG_03754; O-acetylhomoserine/O-acetylserine sulfhydrylase: VDAG_03939, VDAG_09297.
* 4-Methylthio-2-oxobutanoic acid => L-Methionine. L-Methionine + H2O + Oxygen <=> 4-Methylthio-2-oxobutanoic acid + Ammonia + Hydrogen peroxide (R00648, EC 1.4.3.2). Catalysed by L-amino-acid oxidase: VDAG_02063, VDAG_06185.
* 1,2-Dihydroxy-5-(methylthio)pent-1-en-3-one => 3-(Methylthio)propanoate. 1,2-Dihydroxy-5-(methylthio)pent-1-en-3-one + Oxygen <=> 3-(Methylthio)propanoate + Formate + CO (R07363, EC 1.13.11.53). Catalysed by 1,2-dihydroxy-3-keto-5-methylthiopentene dioxygenase: VDAG_06607.
* L-Homocysteine => L-Methionine. S-Methyl-L-methionine + L-Homocysteine <=> 2 L-Methionine (R11063, EC 2.1.1.10). Catalysed by homocysteine S-methyltransferase: VDAG_02929.
* L-Homoserine => O-Acetyl-L-homoserine. Acetyl-CoA + L-Homoserine <=> CoA + O-Acetyl-L-homoserine (R01776, EC 2.3.1.31). Catalysed by homoserine O-acetyltransferase/O-succinyltransferase: VDAG_00612.
* O-Acetyl-L-homoserine => L-Homocysteine. O-Acetyl-L-homoserine + Thiosulfate + Thioredoxin + H+ <=> L-Homocysteine + Sulfite + Thioredoxin disulfide + Acetate (R02026). Catalysed by cystathionine gamma-synthase: VDAG_04090, VDAG_09420.
* O-Acetyl-L-homoserine => L-Cystathionine. O-Acetyl-L-homoserine + L-Cysteine <=> L-Cystathionine + Acetate (R03217, EC 2.5.1.48). Catalysed by cystathionine gamma-synthase: VDAG_04090, VDAG_09420.
* O-Succinyl-L-homoserine => 2-Oxobutanoate. O-Succinyl-L-homoserine + H2O <=> 2-Oxobutanoate + Succinate + Ammonia (R00999, EC 2.5.1.48). Catalysed by cystathionine gamma-synthase: VDAG_04090, VDAG_09420.
* 2-Oxobutanoate <=> (S)-2-Aminobutanoate. (S)-2-Aminobutanoate + 2-Oxoglutarate <=> 2-Oxobutanoate + L-Glutamate (R10991, EC 2.6.1.42). Catalysed by branched-chain amino acid aminotransferase: VDAG_01637, VDAG_01845, VDAG_02852, VDAG_05985.
* (S)-2-Aminobutanoate => gamma-L-Glutamyl-L-2-aminobutyrate. ATP + L-Glutamate + (S)-2-Aminobutanoate <=> ADP + Orthophosphate + gamma-L-Glutamyl-L-2-aminobutyrate (R10993, EC 6.3.2.2). Catalysed by glutamate---cysteine ligase catalytic subunit: VDAG_00135; glutamate---cysteine ligase regulatory subunit: VDAG_08546.
* gamma-L-Glutamyl-L-2-aminobutyrate => Ophthalmate. ATP + gamma-L-Glutamyl-L-2-aminobutyrate + Glycine <=> ADP + Orthophosphate + Ophthalmate (R10994, EC 6.3.2.3). Catalysed by glutathione synthase: VDAG_06340.
* O-Succinyl-L-homoserine => L-Homocysteine. O-Succinyl-L-homoserine + Hydrogen sulfide <=> L-Homocysteine + Succinate (R01288, EC 2.5.1.48). Catalysed by cystathionine gamma-synthase: VDAG_04090, VDAG_09420.
* L-Cysteine <=> Pyruvate. L-Cysteine + H2O <=> Hydrogen sulfide + Pyruvate + Ammonia (R00782, EC 4.4.1.1). Catalysed by cystathionine gamma-lyase: VDAG_03307.
* L-Cysteine => 3-Sulfino-L-alanine. L-Cysteine + Oxygen <=> 3-Sulfino-L-alanine (R00893, EC 1.13.11.20). Catalysed by cysteine dioxygenase: VDAG_00530.
* 3-Sulfino-L-alanine => 3-Sulfinylpyruvate. 3-Sulfino-L-alanine + 2-Oxoglutarate <=> 3-Sulfinylpyruvate + L-Glutamate (R02619, EC 2.6.1.1). Catalysed by aspartate aminotransferase, cytoplasmic: VDAG_10169; aspartate aminotransferase, mitochondrial: VDAG_01258.
* Mercaptopyruvate => 3-Mercaptolactate. 3-Mercaptolactate + NAD+ <=> Mercaptopyruvate + NADH + H+ (R03104, EC 1.1.1.27). Catalysed by L-lactate dehydrogenase: VDAG_02077.
* Mercaptopyruvate => Pyruvate. Mercaptopyruvate + Thioredoxin <=> Hydrogen sulfide + Pyruvate + Thioredoxin disulfide (R03105, EC 2.8.1.2). Catalysed by thiosulfate/3-mercaptopyruvate sulfurtransferase: VDAG_06046.
* L-Cysteine <=> Mercaptopyruvate. L-Cysteine + 2-Oxoglutarate <=> Mercaptopyruvate + Glutamate (R00896, EC 2.6.1.1). Catalysed by aspartate aminotransferase, cytoplasmic: VDAG_10169; aspartate aminotransferase, mitochondrial: VDAG_01258.
* L-Cysteate <=> 3-Sulfopyruvate. L-Cysteate + 2-Oxoglutarate <=> 3-Sulfopyruvate + L-Glutamate (R02433, EC 2.6.1.1). Catalysed by aspartate aminotransferase, cytoplasmic: VDAG_10169; aspartate aminotransferase, mitochondrial: VDAG_01258.
* L-Cystine => Thiocysteine. L-Cystine + H2O <=> Pyruvate + Ammonia + Thiocysteine (R02408, EC 4.4.1.1). Catalysed by cystathionine gamma-lyase: VDAG_03307.
* L-Serine => Dehydroalanine. L-Serine <=> Dehydroalanine + H2O (R00590, EC 4.3.1.17). Catalysed by L-serine/L-threonine ammonia-lyase: VDAG_09751, VDAG_09970.
* O-Phospho-L-serine <=> 3-Phosphonooxypyruvate. O-Phospho-L-serine + 2-Oxoglutarate <=> 3-Phosphonooxypyruvate + L-Glutamate (R04173, EC 2.6.1.52). Catalysed by phosphoserine aminotransferase: VDAG_08382.
* 3-Phosphonooxypyruvate <=> 3-Phospho-D-glycerate. 3-Phospho-D-glycerate + NAD+ <=> 3-Phosphonooxypyruvate + NADH + H+ (R01513, EC 1.1.1.95). Catalysed by D-3-phosphoglycerate dehydrogenase / 2-oxoglutarate reductase: VDAG_01596, VDAG_08304.
* O-Phospho-L-serine => L-Cysteine. O-Phospho-L-serine + Hydrogen sulfide <=> L-Cysteine + Orthophosphate (R07274, EC 2.5.1.47). Catalysed by cysteine synthase: VDAG_00935, VDAG_03754.
* 1-Aminocyclopropane-1-carboxylate => 2-Oxobutanoate. 1-Aminocyclopropane-1-carboxylate + H2O <=> 2-Oxobutanoate + Ammonia (R00997, EC 3.5.99.7). Catalysed by 1-aminocyclopropane-1-carboxylate deaminase: VDAG_10392.
* L-Methionine S-oxide => L-Methionine. L-Methionine + Thioredoxin disulfide + H2O <=> L-Methionine S-oxide + Thioredoxin (R02025, EC 1.8.4.14). Catalysed by L-methionine (R)-S-oxide reductase: VDAG_00130.
* (2R)-3-Sulfolactate <=> 3-Sulfopyruvate. (2R)-3-Sulfolactate + NAD+ <=> 3-Sulfopyruvate + NADH + H+ (R07136, EC 1.1.1.37). Catalysed by malate dehydrogenase: VDAG_06317, VDAG_08259.

Other genes on the map:
* VDAG_03667: cysteine synthase
* VDAG_04481: aromatic amino acid aminotransferase [K00838; EC 2.6.1.57, 2.6.1.39, 2.6.1.27, 2.6.1.5]
